Lipopolysaccharide biosynthesis in Polaribacter vadi

Class: Bacterial outer membrane biogenesis. Proteins placed by automatic annotation (unreviewed entries).

Member: 3-deoxy-8-phosphooctulonate synthase (EC 2.5.1.55). Genes: LPB3_14050 (A0A1B8TQL7)
  D-arabinose 5-phosphate + phosphoenolpyruvate + H2O = 3-deoxy-alpha-D-manno-2-octulosonate-8-phosphate + phosphate [RHEA:14053]
